Agarivorans sp. QJM3NY_25
=========================

Carbohydrate-active enzymes of this genome, by CAZy family (locus or protein name [GenBank protein]).
Taxonomy ID: 3421430
Lineage: cellular organisms; Bacteria; Pseudomonadati; Pseudomonadota; Gammaproteobacteria; Alteromonadales; Alteromonadaceae; Agarivorans; unclassified Agarivorans
Glycoside Hydrolases (GH) in 43 proteins; GlycosylTransferases (GT) in 39 proteins; Polysaccharide Lyases (PL) in 13 proteins; Carbohydrate Esterases (CE) in 8 proteins; Carbohydrate-Binding Modules (CBM) in 14 proteins

GH1 (2): ACRRSW_19520 [XUZ03287.1]; ACRRSW_04075 [XUZ04674.1]
GH3 (4): ACRRSW_18455 [XUZ03087.1]; ACRRSW_12590 [XUZ01997.1]; ACRRSW_18465 [XUZ03089.1]; ACRRSW_15690 (NagZ) [XUZ02575.1]
GH4 (1): ACRRSW_16345 [XUZ02697.1]
GH9 (1): ACRRSW_04125 [XUZ04684.1]
GH13 (11): ACRRSW_16965 (GlgB) [XUZ02811.1]; ACRRSW_05815 (GlgX) [XUZ05009.1]; ACRRSW_16120 [XUZ02654.1]; ACRRSW_03315 [XUZ04526.1]; ACRRSW_04325 [XUZ04724.1]; ACRRSW_16970 (GlgX) [XUZ02812.1]; ACRRSW_07050 [XUZ05240.1]; ACRRSW_20275 [XUZ03432.1]; ACRRSW_06095 [XUZ05063.1]; ACRRSW_14460 [XUZ02338.1]; ACRRSW_07040 [XUZ05238.1]
GH13+CBM26+CBM26 (1): ACRRSW_04320 [XUZ04723.1]
GH14+GH14 (1): ACRRSW_11680 [XUZ01824.1]
GH23 (3): ACRRSW_22440 (MltF) [XUZ03818.1]; ACRRSW_20540 [XUZ03484.1]; ACRRSW_17150 [XUZ02846.1]
GH23+CBM50+CBM50+CBM50 (1): ACRRSW_22410 [XUZ03812.1]
GH28 (1): ACRRSW_16185 [XUZ02667.1]
GH32 (2): ACRRSW_18655 [XUZ03124.1]; ACRRSW_04450 [XUZ04749.1]
GH42 (1): ACRRSW_00205 [XUZ03940.1]
GH43 (1): ACRRSW_17470 [XUZ02899.1]
GH53 (2): ACRRSW_00210 [XUZ03941.1]; ACRRSW_07795 [XUZ05379.1]
GH73 (1): ACRRSW_15140 (FlgJ) [XUZ02471.1]
GH77 (1): ACRRSW_16960 (MalQ) [XUZ02810.1]
GH94 (1): ACRRSW_04100 [XUZ04679.1]
GH103 (2): ACRRSW_18985 [XUZ03181.1]; ACRRSW_14095 (MltB) [XUZ02278.1]
GH116 (1): ACRRSW_04105 [XUZ04680.1]
GH119+CBM25 (1): ACRRSW_10980 [XUZ05984.1]
GHnc (2): ACRRSW_17680 [XUZ02938.1]; ACRRSW_20615 [XUZ06144.1]
GT1 (1): ACRRSW_02290 [XUZ04336.1]
GT2 (12): ACRRSW_14950 [XUZ02435.1]; ACRRSW_05235 [XUZ04901.1]; ACRRSW_19980 [XUZ03378.1]; ACRRSW_05230 [XUZ04900.1]; ACRRSW_09345 [XUZ05668.1]; ACRRSW_05305 [XUZ04914.1]; ACRRSW_19660 [XUZ03315.1]; ACRRSW_19655 [XUZ03314.1]; ACRRSW_07420 (ArnC) [XUZ05308.1]; ACRRSW_09340 [XUZ05667.1]; ACRRSW_09450 [XUZ05689.1]; ACRRSW_19670 [XUZ03317.1]
GT4 (8): ACRRSW_03870 [XUZ04633.1]; ACRRSW_14960 [XUZ02436.1]; ACRRSW_19985 [XUZ03379.1]; ACRRSW_09435 [XUZ05686.1]; ACRRSW_09470 [XUZ05693.1]; ACRRSW_14970 [XUZ02438.1]; ACRRSW_19895 [XUZ03362.1]; ACRRSW_09440 [XUZ05687.1]
GT5 (1): ACRRSW_12040 (GlgA) [XUZ01894.1]
GT9 (3): ACRRSW_05280 (WaaF) [XUZ04909.1]; ACRRSW_05285 [XUZ04910.1]; ACRRSW_05315 [XUZ04916.1]
GT19 (1): ACRRSW_13480 (LpxB) [XUZ02170.1]
GT28 (1): ACRRSW_01905 (MurG) [XUZ04262.1]
GT30 (1): ACRRSW_05290 (WaaA) [XUZ04911.1]
GT35 (1): ACRRSW_17185 [XUZ02853.1]
GT51 (3): ACRRSW_09680 (MrcB) [XUZ05733.1]; ACRRSW_08610 [XUZ05531.1]; ACRRSW_11975 (MtgA) [XUZ01881.1]
GT81 (1): ACRRSW_14465 [XUZ02339.1]
GT83 (1): ACRRSW_07400 (ArnT) [XUZ05305.1]
GT119 (2): ACRRSW_01910 (FtsW) [XUZ04263.1]; ACRRSW_14100 (RodA) [XUZ02279.1]
GTnc (3): ACRRSW_14945 [XUZ02434.1]; ACRRSW_19640 [XUZ03311.1]; ACRRSW_15240 (PseG) [XUZ02487.1]
PL1 (4): ACRRSW_14430 [XUZ02332.1]; ACRRSW_01205 [XUZ04127.1]; ACRRSW_01520 [XUZ04187.1]; ACRRSW_14425 [XUZ02331.1]
PL1+CBM13 (1): ACRRSW_10900 [XUZ05969.1]
PL2 (2): ACRRSW_09395 [XUZ05678.1]; ACRRSW_14065 [XUZ02273.1]
PL7 (1): ACRRSW_12610 [XUZ02001.1]
PL9 (2): ACRRSW_09365 [XUZ05672.1]; ACRRSW_11580 [XUZ01804.1]
PL10 (1): ACRRSW_21820 (PelA) [XUZ03713.1]
PL22 (1): ACRRSW_09225 [XUZ05645.1]
CE4 (1): ACRRSW_00590 (PuuE) [XUZ04011.1]
CE8 (2): ACRRSW_16945 [XUZ02807.1]; ACRRSW_09355 [XUZ05670.1]
CE8+CE12 (1): ACRRSW_11365 [XUZ06051.1]
CE9 (1): ACRRSW_18915 (NagA) [XUZ03167.1]
CE11 (1): ACRRSW_01875 (LpxC) [XUZ04256.1]
CE12 (1): ACRRSW_20635 [XUZ03502.1]
CBM13+CBM13+PL9 (1): ACRRSW_19825 [XUZ03348.1]
CBM32 (2): ACRRSW_14055 [XUZ02271.1]; ACRRSW_14060 [XUZ02272.1]
CBM34+GH13 (1): ACRRSW_17105 (MalZ) [XUZ02838.1]
CBM41 (1): ACRRSW_11995 [XUZ01885.1]
CBM41+CBM48+GH13 (1): ACRRSW_22550 (PulA) [XUZ03837.1]
CBM50 (3): ACRRSW_07300 [XUZ05285.1]; ACRRSW_20735 [XUZ03514.1]; ACRRSW_02490 [XUZ04372.1]